Amino acid metabolism > biosynthesis > pyruvate family > pyruvate-derived amino acids > valine/leucine/isoleucine aminotransferase
Triticum turgidum, MapMan bin assignment (PLAZA 5.0)

Identifier: 4.1.3.2.4
Parent bin: Amino acid metabolism > biosynthesis > pyruvate family > pyruvate-derived amino acids

Genes assigned to this bin (8):
TRITD1Av1G134920, TRITD1Bv1G129010, TRITD2Av1G240730, TRITD2Bv1G201800, TRITD4Av1G026820, TRITD4Bv1G142950, TRITD4Bv1G199590, TRITD5Av1G249970
